Organism: Quercus lobata
Source: MapMan bin assignment (PLAZA 5.0)

Component PIG-K (1):
LOC115981937

Component PIG-S (4):
- LOC115958829 (GPI transamidase component PIG-S-like)
- LOC115960456 (GPI transamidase component PIG-S-like)
- QL02p097148
- QL05p022419

Component PIG-T (5):
- LOC115959584 (GPI transamidase component PIG-T-like)
- LOC115960481 (GPI transamidase component PIG-T-like)
- QL09p048654
- QL09p053457
- QL09p053462

Component PIG-U (1):
LOC115971824

Component GAA1 (1):
- LOC115976591 (GPI transamidase component family protein / Gaa1-like family protein)

MapMan bin: Protein modification > lipidation > glycophosphatidylinositol (GPI) anchor addition > GPI transamidase complex
Identifier: 18.3.4.2
Parent bin: Protein modification > lipidation > glycophosphatidylinositol (GPI) anchor addition
Child terms with annotated genes: Protein modification > lipidation > glycophosphatidylinositol (GPI) anchor addition > GPI transamidase complex > component PIG-K (1); Protein modification > lipidation > glycophosphatidylinositol (GPI) anchor addition > GPI transamidase complex > component PIG-S (4); Protein modification > lipidation > glycophosphatidylinositol (GPI) anchor addition > GPI transamidase complex > component PIG-T (5); Protein modification > lipidation > glycophosphatidylinositol (GPI) anchor addition > GPI transamidase complex > component PIG-U (1); Protein modification > lipidation > glycophosphatidylinositol (GPI) anchor addition > GPI transamidase complex > component GAA1 (1)
